Phosphatidylinositol phosphate biosynthesis in Corynebacterium vitaeruminis DSM 20294

Class: Phospholipid metabolism. Proteins placed by automatic annotation (unreviewed entries).

Member. Genes: B843_07800 (W5Y247)
  1,2-di-(9Z-octadecenoyl)-sn-glycero-3-cytidine-5'-diphosphate + 1D-myo-inositol 3-phosphate = 1,2-di-(9Z-octadecenoyl)-sn-glycero-3-phospho-(1D-myo-inositol-3-phosphate) + CMP + H(+) [RHEA:61216]
  a CDP-1,2-diacyl-sn-glycerol + 1D-myo-inositol 3-phosphate = a 1,2-diacyl-sn-glycero-3-phospho-(1D-myo-inositol-3-phosphate) + CMP + H(+) [RHEA:60504]
